Organism: Zea mays
Source: MapMan bin assignment (PLAZA 5.0)

Genes assigned to this bin (14):
LOC100191650, LOC100193419, LOC100193599, LOC100216858, LOC100272623, LOC100282409, LOC100282952, LOC100283494, LOC100283894, LOC103625801, LOC103628365, LOC103631763, LOC103639584, Zm00001eb202000

MapMan bin: Vesicle trafficking > post-Golgi trafficking > target membrane fusion > membrane fusion complexes > R-type SNARE longin components > VAMP7-group component
Identifier: 22.3.5.1.5.1
Parent bin: Vesicle trafficking > post-Golgi trafficking > target membrane fusion > membrane fusion complexes > R-type SNARE longin components
